Organism: Mucilaginibacter yixingensis. Proteins placed by automatic annotation (unreviewed entries).

Member: beta-ketoacyl-[acyl-carrier-protein] synthase III (EC 2.3.1.180). Genes: fabH (C8P68_10914, A0A2T5J5J4)
  malonyl-[ACP] + acetyl-CoA + H(+) = 3-oxobutanoyl-[ACP] + CO2 + CoA [RHEA:12080]
Member: 3-oxoacyl-[acyl-carrier-protein] reductase (EC 1.1.1.100). Genes: C8P68_102803 (A0A2T5JDY0)
  a (3R)-hydroxyacyl-[ACP] + NADP(+) = a 3-oxoacyl-[ACP] + NADPH + H(+) [RHEA:17397]
Member: beta-ketoacyl-[acyl-carrier-protein] synthase I (EC 2.3.1.41); beta-ketoacyl-[acyl-carrier-protein] synthase II (EC 2.3.1.179). Genes: C8P68_105136 (A0A2T5J843), C8P68_102539 (A0A2T5JD68)
  a fatty acyl-[ACP] + malonyl-[ACP] + H(+) = a 3-oxoacyl-[ACP] + holo-[ACP] + CO2 [RHEA:22836]
  (9Z)-hexadecenoyl-[ACP] + malonyl-[ACP] + H(+) = 3-oxo-(11Z)-octadecenoyl-[ACP] + holo-[ACP] + CO2 [RHEA:55040]
Other members. Genes: C8P68_10913 (A0A2T5J585), acpP (C8P68_105137, A0A2T5J870)

Pathway: fatty acid biosynthesis (lipid metabolism) in Mucilaginibacter yixingensis.
